# Coronavirus disease - COVID-19 - Neophocaena asiaeorientalis asiaeorientalis (Yangtze finless porpoise)
KEGG pathway nasi05171
Organism: Neophocaena asiaeorientalis asiaeorientalis (Yangtze finless porpoise) (Eukaryotes > Animals > Mammals > Artiodactyla)
Genes are placed on KEGG's reference pathway by orthology. The organism may not use every step.
Class: Human Diseases > Infectious disease: viral

Coronavirus disease of 2019 (COVID-19) is a highly contagious respiratory infection that is caused by the severe acute respiratory syndrome coronavirus 2 (SARS-CoV-2). SARS-CoV-2 infects alveolar epithelial cells [mainly alveolar epithelial type 2 (AEC2) cells] through the angiotensin-converting enzyme 2 (ACE2) receptor. Upon the occupancy of ACE2 by SARS-CoV-2, the increased serum level of free Angiotensin II (Ang II) due to a reduction of ACE2-mediated degradation promotes activation of the NF-kappa B pathway via Ang II type 1 receptor (AT1R), followed by  interleukin-6 (IL-6) production. SARS-CoV-2 also activates the innate immune system; macrophage stimulation triggers the overproduction of pro-inflammatory cytokines, including IL-6, and the "cytokine storm", which results in systemic inflammatory response syndrome and multiple organ failure. The combined effects of complement activation, dysregulated neutrophilia, endothelial injury, and hypercoagulability appear to be intertwined to drive the severe features of COVID-19.

Interactions and regulation (reference wiring, genes placed by orthology):
- Angiotensin II activates AGTR1.
- ACE2 has lost its interaction with Angiotensin (1-7).
- Angiotensin (1-7) has lost its interaction with MAS1.
- CYBB activates Superoxide/Hydrogen peroxide.
- Superoxide/Hydrogen peroxide activates NFKB1/RELA.
- NFKB1/RELA induces expression of TNF, IL6, IL1B, IL12A/IL12B, 112394563 [MMP3], 112394567 [MMP1], 112394151 [CCL2] and CXCL8.
- TNF activates TNFRSF1A.
- TNFRSF1A indirectly activates NFKBIA/NFKBIB.
- HBEGF activates EGFR.
- ADAM17 activates TNF, HBEGF and IL6R.
- RNA has lost its interaction with the complex of RPS2 group (RPS2, RPS3, RPS3A, RPS5, RPS6, RPS7, RPS8, RPS9, RPS10, RPS11, RPS12, RPS13, RPS14, RPS15, RPS15A, RPS16, RPS17, RPS18, RPS19, RPS20, RPS21, RPS23, RPS24, RPS27, RPS27A, RPS28, RPS29, FAU, RPSA, 112406517 [RP-S3Ae], 112393607 [RP-S4e], 112402289 [RP-S4e], 112413182 [RP-S4e], 112401634 [RP-S5e], 112409552 [RP-S19e], 112407284 [RP-S27e], 112414190 [RP-S27e], 112392958 [RP-S27Ae], 112394096 [RP-S27Ae], 112409647 [RP-S29e], 112400917 [RP-SAe]) + RPL3L group (RPL3L, RPL3, RPL4, RPL6, RPL7, RPL7A, RPL8, RPL9, RPL10A, RPL11, RPL12, RPL13, RPL13A, RPL14, RPL15, RPL18, RPL18A, RPL19, RPL21, RPL22L1, RPL23A, RPL24, RSL24D1, RPL26, RPL26L1, RPL27, RPL27A, RPL28, RPL29, RPL31, RPL32, RPL34, RPL35, RPL36, RPL37, RPL38, UBA52, RPL36AL, RPLP0, RPLP1, RPLP2, 112414282 [RP-L6e], 112393240 [RP-L9e], 112414320 [RP-L11e], 112401023 [RP-L12e], 112403243 [RP-L13Ae], 112395219 [RP-L15e], 112413434 [RP-L21e], 112399898 [RP-L22e], 112401546 [RP-L44e], 112408230 [RP-LP1], 112411038 [RP-LP1], 112414571 [RP-LP1]).
- IL6 activates IL6R.
- IL6R activates IL6ST.
- IL6ST activates JAK1.
- JAK1 activates STAT3.
- STAT3 activates NFKB1/RELA.
- IL6 activates the complex of IL6R + IL6ST.
- The complex of IL6R + IL6ST activates JAK1.
- SYK activates PIK3CD group (PIK3CD, PIK3CB, PIK3CA, PIK3R3, PIK3R1, PIK3R2) and PLCG1/PLCG2.
- PLCG1/PLCG2 activates Diacylglycerol.
- Diacylglycerol activates PRKCA/PRKCB/PRKCG.
- TLR2/TLR4 activates MYD88.
- MYD88 activates IRAK1/IRAK4.
- IRAK1/IRAK4 activates TRAF6.
- TRAF6 activates the complex of MAP3K7 + TAB2.
- TLR7/TLR8 activates IRAK1/IRAK4.
- TLR3 activates TRAF3.
- TRAF3 activates the complex of IKBKE + TBK1.
- The complex of IKBKE + TBK1 activates IRF3 by phosphorylation.
- IRF3 induces expression of 112395020 [IFNA] group (112395020 [IFNA], 112395023 [IFNA], 112395027 [IFNA], 112407025 [IFNA]) and IFNB1.
- MAP3K7 indirectly activates MAPK8/MAPK10/MAPK9.
- MAP3K7 activates CHUK/IKBKB/IKBKG by phosphorylation.
- MAPK8/MAPK10/MAPK9 activates JUN/FOS by phosphorylation.
- CHUK/IKBKB/IKBKG phosphorylates NFKBIB/NFKBIA.
- NFKB1/RELA induces expression of NLRP3.
- ISG15 binds IFIH1.
- IFIH1 activates MAVS.
- MAVS activates TRAF3.
- CASP1 activates IL1B.
- ISG15 binds IRF3.
- CGAS activates Cyclic GMP-AMP.
- Cyclic GMP-AMP activates STING1.
- STING1 binds TBK1.
- TBK1 activates IRF3.
- IFNAR1/IFNAR2 binds JAK1/TYK2.
- JAK1/TYK2 activates STAT1 and STAT2 by phosphorylation.
- STAT2 binds IRF9.
- IRF9 induces expression of ADAR, OAS2/112397263 [OAS], MX2/MX1 and EIF2AK2.
- STAT1 binds IRF9.
- C1QA group (C1QA, C1QB, C1QC, C1R, C1S) activates C2 and 112395446 [C4].
- CFB activates C3.
- C3 activates C3AR1.
- C5 activates C5 group (C5, C6, C7, C8A, C8B, C8G, C9).
- C6 group (C6, C7, C8A, C8B, C8G, C9) activates C5 group.
- MBL2/112396486 [MBL] activates MASP1/MASP2.
- MASP1/MASP2 activates MASP1 and F2.
- MASP1 activates CFD.
- CFD activates C3.
- F2 activates F13A1.

Genes:
- PIK3CD (112402798): phosphatidylinositol 4,5-bisphosphate 3-kinase catalytic subunit delta isoform isoform X1 [K00922; EC 2.7.1.153]
- PIK3CB (112403325): phosphatidylinositol 4,5-bisphosphate 3-kinase catalytic subunit beta isoform [K00922; EC 2.7.1.153]
- PIK3CA (112406349): LOW QUALITY PROTEIN: phosphatidylinositol 4,5-bisphosphate 3-kinase catalytic subunit alpha isoform [K00922; EC 2.7.1.153]
- PLCG1 (112398380): 1-phosphatidylinositol 4,5-bisphosphate phosphodiesterase gamma-1 isoform X1 [K01116; EC 3.1.4.11]
- 112410212: LOW QUALITY PROTEIN: angiotensin-converting enzyme-like protein Ace3 [K01283; EC 3.4.15.1]
- 112410213: angiotensin-converting enzyme-like [K01283; EC 3.4.15.1]
- F2 (112402070): prothrombin isoform X1 [K01313; EC 3.4.21.5]
- C1R (112391673): complement component 1, r subcomponent [K01330; EC 3.4.21.41]
- C1S (112391771): complement component 1, s subcomponent [K01331; EC 3.4.21.42]
- C2 (112395374): complement component 2 [K01332; EC 3.4.21.43]
- CFD (112396384): complement factor D [K01334; EC 3.4.21.46]
- CFB (112395373): complement factor B [K01335; EC 3.4.21.47]
- CASP1 (112415749): caspase 1 [K01370; EC 3.4.22.36]
- 112394567: matrix metalloproteinase-1 (interstitial collagenase) [K01388; EC 3.4.24.7]
- 112394563: matrix metalloproteinase-3 (stromelysin 1, progelatinase) [K01394; EC 3.4.24.17]
- NFKB1 (112393728): nuclear factor NF-kappa-B p105 subunit isoform X1 [K02580]
- NFKBIB (112415362): NF-kappa-B inhibitor beta [K02581]
- PIK3R3 (112400438): phosphatidylinositol 3-kinase regulatory subunit gamma [K02649]
- PIK3R1 (112404930): phosphatidylinositol 3-kinase regulatory subunit alpha isoform X1 [K02649]
- PIK3R2 (112414874): phosphatidylinositol 3-kinase regulatory subunit beta [K02649]
- PRKCA (112410312): protein kinase C alpha type [K02677; EC 2.7.11.13]
- RPL10A (112413898): large subunit ribosomal protein L10Ae [K02865]
- RPL11 (112414302): large subunit ribosomal protein L11e [K02868]
- 112414320: large subunit ribosomal protein L11e [K02868]
- 112401023: large subunit ribosomal protein L12e [K02870]
- RPL12 (112411515): large subunit ribosomal protein L12e [K02870]
- 112403243: large subunit ribosomal protein L13Ae [K02872]
- RPL13A (112415560): large subunit ribosomal protein L13Ae [K02872]
- RPL13 (112393526): large subunit ribosomal protein L13e [K02873]
- RPL14 (112405674): large subunit ribosomal protein L14e [K02875]
- 112395219: large subunit ribosomal protein L15e [K02877]
- RPL15 (112397776): large subunit ribosomal protein L15e [K02877]
- RPL18A (112414750): large subunit ribosomal protein L18Ae [K02882]
- RPL18 (112415411): large subunit ribosomal protein L18e [K02883]
- RPL19 (112400224): large subunit ribosomal protein L19e [K02885]
- RPL21 (112406651): large subunit ribosomal protein L21e [K02889]
- 112413434: large subunit ribosomal protein L21e [K02889]
- RPL22L1 (112392340): 60S ribosomal protein L22-like 1 [K02891]
- 112399898: 60S ribosomal protein L22-like 1 [K02891]
- RPL23A (112394508): large subunit ribosomal protein L23Ae [K02893]
- RPL24 (112409218): large subunit ribosomal protein L24e [K02896]
- RSL24D1 (112415044): large subunit ribosomal protein L24e [K02896]
- RPL26 (112401850): large subunit ribosomal protein L26e [K02898]
- RPL26L1 (112405102): large subunit ribosomal protein L26e [K02898]
- RPL27A (112407639): large subunit ribosomal protein L27Ae [K02900]
- RPL27 (112400326): large subunit ribosomal protein L27e [K02901]
- RPL28 (112406443): large subunit ribosomal protein L28e [K02903]
- RPL29 (112400570): large subunit ribosomal protein L29e [K02905]
- RPL31 (112398979): large subunit ribosomal protein L31e [K02910]
- RPL32 (112407249): large subunit ribosomal protein L32e [K02912]
- RPL34 (112397697): large subunit ribosomal protein L34e [K02915]
- RPL35 (112411349): large subunit ribosomal protein L35e [K02918]
- RPL36 (112400146): large subunit ribosomal protein L36e [K02920]
- RPL37 (112406030): large subunit ribosomal protein L37e [K02922]
- RPL38 (112410492): large subunit ribosomal protein L38e [K02923]
- RPL3L (112409394): large subunit ribosomal protein L3e [K02925]
- RPL3 (112410838): large subunit ribosomal protein L3e [K02925]
- UBA52 (112414674): ubiquitin-60S ribosomal protein L40 [K02927]
- RPL36AL (112391255): 60S ribosomal protein L36a-like [K02929]
- 112401546: 60S ribosomal protein L36a-like [K02929]
- RPL4 (112393175): large subunit ribosomal protein L4e [K02930]
- RPL6 (112397321): large subunit ribosomal protein L6e [K02934]
- 112414282: large subunit ribosomal protein L6e [K02934]
- RPL7A (112411316): large subunit ribosomal protein L7Ae [K02936]
- RPL7 (112413722): large subunit ribosomal protein L7e [K02937]
- RPL8 (112397079): large subunit ribosomal protein L8e [K02938]
- RPL9 (112390697): large subunit ribosomal protein L9e [K02940]
- 112393240: large subunit ribosomal protein L9e [K02940]
- RPLP0 (112397355): large subunit ribosomal protein LP0 [K02941]
- RPLP1 (112401348): 60S acidic ribosomal protein P1 [K02942]
- 112408230: 60S acidic ribosomal protein P1-like isoform X1 [K02942]
- 112411038: 60S acidic ribosomal protein P1-like [K02942]
- 112414571: 60S acidic ribosomal protein P1-like isoform X1 [K02942]
- RPLP2 (112402264): large subunit ribosomal protein LP2 [K02943]
- RPS10 (112414067): small subunit ribosomal protein S10e [K02947]
- RPS11 (112415450): small subunit ribosomal protein S11e [K02949]
- RPS12 (112409079): small subunit ribosomal protein S12e [K02951]
- RPS13 (112390611): small subunit ribosomal protein S13e [K02953]
- RPS14 (112391110): small subunit ribosomal protein S14e [K02955]
- RPS15A (112399362): small subunit ribosomal protein S15Ae [K02957]
- RPS15 (112396400): small subunit ribosomal protein S15e [K02958]
- RPS16 (112415458): small subunit ribosomal protein S16e [K02960]
- RPS17 (112414223): small subunit ribosomal protein S17e [K02962]
- RPS18 (112414057): small subunit ribosomal protein S18e [K02964]
- 112409552: small subunit ribosomal protein S19e [K02966]
- RPS19 (112415624): small subunit ribosomal protein S19e [K02966]
- RPS20 (112394882): small subunit ribosomal protein S20e [K02969]
- RPS21 (112403066): small subunit ribosomal protein S21e [K02971]
- RPS23 (112392572): small subunit ribosomal protein S23e [K02973]
- RPS24 (112396483): small subunit ribosomal protein S24e [K02974]
- 112392958: ubiquitin-40S ribosomal protein S27a-like [K02977]
- 112394096: ubiquitin-like [K02977]
- RPS27A (112404866): ubiquitin-40S ribosomal protein S27a [K02977]
- RPS27 (112401748): 40S ribosomal protein S27 [K02978]
- 112407284: 40S ribosomal protein S27-like isoform X1 [K02978]
- 112414190: 40S ribosomal protein S27-like [K02978]
- RPS28 (112400241): small subunit ribosomal protein S28e [K02979]
- RPS29 (112391849): small subunit ribosomal protein S29e [K02980]
- 112409647: small subunit ribosomal protein S29e [K02980]
- RPS2 (112409557): small subunit ribosomal protein S2e [K02981]
- FAU (112402217): small subunit ribosomal protein S30e [K02983]
- 112406517: small subunit ribosomal protein S3Ae [K02984]
- RPS3A (112412382): small subunit ribosomal protein S3Ae [K02984]
- RPS3 (112411110): small subunit ribosomal protein S3e [K02985]
- 112393607: LOW QUALITY PROTEIN: 40S ribosomal protein S4-like [K02987]
- 112402289: LOW QUALITY PROTEIN: 40S ribosomal protein S4, X isoform-like [K02987]
- 112413182: LOW QUALITY PROTEIN: 40S ribosomal protein S4-like [K02987]
- RPS5 (112396924): small subunit ribosomal protein S5e [K02989]
- 112401634: small subunit ribosomal protein S5e [K02989]
- RPS6 (112401091): 40S ribosomal protein S6 [K02991]
- RPS7 (112407584): small subunit ribosomal protein S7e [K02993]
- RPS8 (112411684): small subunit ribosomal protein S8e [K02995]
- RPS9 (112397901): small subunit ribosomal protein S9e [K02997]
- 112400917: small subunit ribosomal protein SAe [K02998]
- RPSA (112405541): small subunit ribosomal protein SAe [K02998]
- TNF (112395421): tumor necrosis factor [K03156]
- TNFRSF1A (112391694): tumor necrosis factor receptor superfamily member 1A [K03158]
- TRAF3 (112408757): TNF receptor-associated factor 3 isoform X1 [K03174]
- TRAF6 (112404544): TNF receptor-associated factor 6 isoform X1 [K03175; EC 2.3.2.27]
- VWF (112391767): von Willebrand factor [K03900]
- FGA (112390716): fibrinogen alpha chain [K03903]
- 112392054: fibrinogen alpha chain-like [K03903]
- FGB (112390728): fibrinogen beta chain isoform X1 [K03904]
- FGG (112390718): fibrinogen gamma chain isoform X1 [K03905]
- F13A1 (112395343): coagulation factor XIII A1 polypeptide [K03917; EC 2.3.2.13]
- C1QA (112414334): complement C1q subcomponent subunit A [K03986]
- C1QB (112414446): complement C1q subcomponent subunit B [K03987]
- C1QC (112414447): complement C1q subcomponent subunit C [K03988]
- 112395446: complement C4-like [K03989]
- C3 (112400183): LOW QUALITY PROTEIN: complement C3 [K03990]
- 112396486: mannose-binding lectin [K03991]
- MBL2 (112399600): mannose-binding lectin [K03991]
- MASP1 (112415119): mannan-binding lectin serine protease 1 [K03992; EC 3.4.21.-]
- MASP2 (112402835): mannan-binding lectin serine protease 2 [K03993; EC 3.4.21.104]
- C5 (112411308): complement C5 [K03994]
- C6 (112396577): complement component 6 [K03995]
- C7 (112406005): complement component 7 [K03996]
- C8A (112407081): complement component 8 subunit alpha [K03997]
- C8B (112407075): complement component 8 subunit beta [K03998]
- C8G (112411490): complement component 8 subunit gamma [K03999]
- C9 (112406023): complement component 9 [K04000]
- C3AR1 (112391946): C3a anaphylatoxin chemotactic receptor [K04009]
- AGTR1 (112415934): type-1 angiotensin II receptor [K04166]
- MAS1 (112401664): proto-oncogene Mas [K04303]
- EGFR (112412693): epidermal growth factor receptor isoform X1 [K04361; EC 2.7.10.1]
- MAPK3 (112399342): mitogen-activated protein kinase 3 [K04371; EC 2.7.11.24]
- MAPK1 (112412232): mitogen-activated protein kinase 1 [K04371; EC 2.7.11.24]
- FOS (112394907): proto-oncogene c-Fos [K04379]
- TAB2 (112401606): TGF-beta-activated kinase 1 and MAP3K7-binding protein 2 [K04404]
- MAP3K7 (112390747): mitogen-activated protein kinase kinase kinase 7 isoform X1 [K04427; EC 2.7.11.25]
- MAPK8 (112395723): mitogen-activated protein kinase 8 isoform X1 [K04440; EC 2.7.11.24]
- MAPK10 (112412478): mitogen-activated protein kinase 10 isoform X1 [K04440; EC 2.7.11.24]
- MAPK9 (112413113): mitogen-activated protein kinase 9 isoform X1 [K04440; EC 2.7.11.24]
- MAPK12 (112394646): mitogen-activated protein kinase 12 isoform X1 [K04441; EC 2.7.11.24]
- MAPK11 (112394700): mitogen-activated protein kinase 11 [K04441; EC 2.7.11.24]
- MAPK14 (112413792): mitogen-activated protein kinase 14 isoform X1 [K04441; EC 2.7.11.24]
- MAPK13 (112413934): mitogen-activated protein kinase 13 isoform X1 [K04441; EC 2.7.11.24]
- JUN (112407080): LOW QUALITY PROTEIN: transcription factor AP-1 [K04448]
- CHUK (112392983): inhibitor of nuclear factor kappa-B kinase subunit alpha isoform X1 [K04467; EC 2.7.11.10]
- IL1B (112398981): interleukin-1 beta [K04519]
- STAT3 (112399936): signal transducer and activator of transcription 3 isoform X1 [K04692]
- IRF9 (112404988): LOW QUALITY PROTEIN: interferon regulatory factor 9 [K04693]
- MYD88 (112407416): myeloid differentiation primary response protein MyD88 [K04729]
- IRAK1 (112406760): interleukin-1 receptor-associated kinase 1 [K04730; EC 2.7.11.1]
- IRAK4 (112396652): interleukin-1 receptor-associated kinase 4 isoform X1 [K04733; EC 2.7.11.1]
- NFKBIA (112411167): NF-kappa-B inhibitor alpha [K04734]
- RELA (112402272): transcription factor p65 [K04735]
- IL6R (112401726): interleukin-6 receptor subunit alpha [K05055]
- IL6ST (112413398): interleukin-6 receptor subunit beta [K05060]
- IFNAR1 (112408548): interferon alpha/beta receptor 1 isoform X1 [K05130]
- IFNAR2 (112408636): interferon alpha/beta receptor 2 isoform X1 [K05131]
- TLR3 (112409663): toll-like receptor 3 isoform X1 [K05401]
- TLR7 (112409740): toll-like receptor 7 [K05404]
- IL6 (112395338): interleukin-6 [K05405]
- IL12A (112406240): interleukin-12 subunit alpha [K05406]
- TBK1 (112394248): serine/threonine-protein kinase TBK1 [K05410; EC 2.7.11.10]
- IRF3 (112415465): interferon regulatory factor 3 [K05411]
- 112395020: interferon alpha-1-like [K05414]
- 112395023: interferon alpha-1-like [K05414]
- 112395027: interferon alpha-1-like [K05414]
- 112407025: interferon alpha-1-like [K05414]
- IFNB1 (112407026): interferon beta [K05415]
- CSF3 (112398888): granulocyte colony-stimulating factor [K05423]
- IL12B (112415192): interleukin-12 subunit beta [K05425]
- CSF2 (112397464): granulocyte-macrophage colony-stimulating factor [K05427]
- IL2 (112399755): interleukin-2 [K05429]
- SYK (112390842): tyrosine-protein kinase SYK isoform X1 [K05855; EC 2.7.10.2]
- PLCG2 (112393390): 1-phosphatidylinositol 4,5-bisphosphate phosphodiesterase gamma-2 isoform X1 [K05859; EC 3.1.4.11]
- ADAM17 (112394765): disintegrin and metalloproteinase domain-containing protein 17 [K06059; EC 3.4.24.86]
- SELP (112398038): P-selectin isoform X1 [K06496]
- NRP1 (112413891): neuropilin-1 isoform X1 [K06724]
- IKBKB (112413114): inhibitor of nuclear factor kappa-B kinase subunit beta isoform X1 [K07209; EC 2.7.11.10]
- IKBKG (112400454): NF-kappa-B essential modulator isoform X1 [K07210]
- IKBKE (112403510): inhibitor of nuclear factor kappa-B kinase subunit epsilon isoform X1 [K07211; EC 2.7.11.10]
- HBEGF (112404421): proheparin-binding EGF-like growth factor [K08523]
- TMPRSS2 (112408620): transmembrane protease serine 2 [K09633; EC 3.4.21.122]
- ACE2 (112399149): angiotensin-converting enzyme 2 [K09708; EC 3.4.17.23]
- CXCL8 (112405659): interleukin-8 [K10030]
- TLR2 (112407985): toll-like receptor 2 [K10159]
- TLR4 (112411200): toll-like receptor 4 isoform X1 [K10160]
- TLR8 (112409742): toll-like receptor 8 [K10170]
- JAK1 (112412959): tyrosine-protein kinase JAK1 [K11217; EC 2.7.10.2]
- TYK2 (112400181): non-receptor tyrosine-protein kinase TYK2 isoform X1 [K11219; EC 2.7.10.2]
- STAT1 (112392137): signal transducer and activator of transcription 1-alpha/beta [K11220]
- STAT2 (112394097): signal transducer and activator of transcription 2 isoform X1 [K11221]
- ISG15 (112409915): ubiquitin cross-reactive protein [K12159]
- IFIH1 (112393613): interferon-induced helicase C domain-containing protein 1 [K12647; EC 5.6.2.6]
- MAVS (112398436): mitochondrial antiviral-signaling protein isoform X1 [K12648]
- STING1 (112404461): stimulator of interferon genes protein isoform X1 [K12654]
- CXCL10 (112405656): C-X-C motif chemokine 10 [K12671]
- NLRP3 (112406183): NACHT, LRR and PYD domains-containing protein 3 [K12800]
- ADAR (112401692): double-stranded RNA-specific adenosine deaminase [K12968; EC 3.5.4.37]
- OAS2 (112397262): LOW QUALITY PROTEIN: 2'-5'-oligoadenylate synthase 2 [K14216; EC 2.7.7.84]
- 112397263: 2'-5'-oligoadenylate synthase 1-like [K14216; EC 2.7.7.84]
- 112394151: C-C motif chemokine 2 [K14624]
- MX2 (112408683): interferon-induced GTP-binding protein Mx [K14754]
- MX1 (112408684): interferon-induced GTP-binding protein Mx [K14754]
- EIF2AK2 (112405182): interferon-induced, double-stranded RNA-activated protein kinase isoform X1 [K16195; EC 2.7.11.1]
- CGAS (112390807): cyclic GMP-AMP synthase [K17834; EC 2.7.7.86]
- PRKCB (112399411): protein kinase C beta type isoform X1 [K19662; EC 2.7.11.13]
- PRKCG (112397907): protein kinase C gamma type [K19663; EC 2.7.11.13]
- CYBB (112414233): cytochrome b-245 heavy chain isoform X1 [K21421; EC 1.-.-.-]
